Organism: Lotus japonicus
Source: MapMan bin assignment (PLAZA 5.0)

Genes assigned to this bin (3):
- Lj1g0024019
- Lj3g0008234
- Lj5g0009537

MapMan bin: Vesicle trafficking > post-Golgi trafficking > target membrane fusion > membrane fusion complexes > non-SNARE-type phytolongin
Identifier: 22.3.5.1.6
Parent bin: Vesicle trafficking > post-Golgi trafficking > target membrane fusion > membrane fusion complexes
